Organism: Chenopodium quinoa
Source: MapMan bin assignment (PLAZA 5.0)

Genes assigned to this bin (2):
- AUR62034532
- AUR62014466

MapMan bin: RNA processing > organelle machinery > RNA modification > C-to-U RNA editing > PPR-type RNA editing factor activities > RNA editing factor (DYW7)
Identifier: 16.11.3.3.4.32
Parent bin: RNA processing > organelle machinery > RNA modification > C-to-U RNA editing > PPR-type RNA editing factor activities
